Organism: Vitis vinifera
Source: GrapeCyc enzyme list, placed on PMN pathways by enzyme name (computationally predicted pathway/genome database)

Reaction steps:
1. ATP + L-methionine + H2O => S-adenosyl-L-methionine + phosphate + diphosphate (EC 2.5.1.6)
   enzyme: methionine adenosyltransferase, encoded by Vitvi07g02247, Vitvi03g01776, Vitvi08g04037, Vitvi08g04041, Vitvi08g04349, Vitvi14g02444, Vitvi19g01463, Vitvi14g04477, Vitvi05g00242, Vitvi05g04563, Vitvi06g01325
2. S-adenosyl-L-methionine + a demethylated methyl acceptor => S-adenosyl-L-homocysteine + a methylated methyl acceptor + H+ (EC 2.1.1)
   no enzyme is linked to this step in the database
3. S-adenosyl-L-homocysteine + H2O => L-homocysteine + adenosine (EC 3.3.1.1)
   enzyme: adenosylhomocysteinase, encoded by Vitvi16g04403, Vitvi05g01094, Vitvi13g04643, Vitvi17g00983

Genes (15): Vitvi07g02247, Vitvi03g01776, Vitvi08g04037, Vitvi08g04041, Vitvi08g04349, Vitvi14g02444, Vitvi19g01463, Vitvi14g04477, Vitvi05g00242, Vitvi05g04563, Vitvi06g01325, Vitvi16g04403, Vitvi05g01094, Vitvi13g04643, Vitvi17g00983

The pathway described above is: L-methionine degradation I (to L-homocysteine)

Identifier: METHIONINE-DEG1-PWY
Pathway class: L-methionine Degradation
Evidence in the reference record: computational

Summary (from the reference record of this pathway):
In the degradation pathway shown here, L-methionine is first metabolized toS-adenosyl-L-methionine (SAM), a compound that mediates most biological methylations. In the second reaction, the S-methyl group is transferred to other acceptors in a transmethylation step. The product, S-adenosyl-L-homocysteine, is then hydrolyzed to L-homocysteine and adenosine. L-homocysteine is a branch point. In rats and humans approximately half of the homocysteine formed is remethylated back to methionine via two salvage pathways, one involving methionine synthase (EC 2.1.1.13), and the other involving betaine-homocysteine S-methyltransferase (EC 2.1.1.5) (see methionine salvage II (mammalia)). The remainder of the homocysteine is degraded further. The first step is the condensation with serine to form L-cystathionine. cystathionine γ-lyase catalyzes cleavage of the C-γ-S bond of L-cystathionine, yielding L-cysteine, 2-oxobutanoate and ammonia in a transsulfuration reaction (see cysteine biosynthesis/homocysteine degradation) [PMID 3309559, 15539209].
